AGORA2 Fusobacterium nucleatum subsp vincentii 3 1 36A2: Pyrimidine synthesis
Organism: Fusobacterium nucleatum subsp vincentii 3 1 36A2
8 reactions and 15 genes.

reaction | equation | compartment | EC | gene rule | PMID
CBPS: Carbamoyl-Phosphate Synthase (Glutamine-Hydrolysing) | 2 ATP + L-glutamine + H2O + Bicarbonate -> 2 ADP + Carbamoyl phosphate + L-glutamate + 2 H+ + phosphate | cytosol | 6.3.5.5 | 469604.7.1977_1.peg or 469604.7.1978_4.peg | -
ASPCT: aspartate carbamoyltransferase | L-aspartate + Carbamoyl phosphate -> N-Carbamoyl-L-aspartate + H+ + phosphate | cytosol | 2.1.3.2 | 469604.7.1980_5.peg | -
DHORTS: Dihydroorotase | (S)-dihydroorotate + H2O <-> N-Carbamoyl-L-aspartate + H+ | cytosol | 3.5.2.3 | 469604.7.1979_6.peg | -
CTPS2: CTP Synthase (Glutamine) | ATP + L-glutamine + H2O + UTP -> ADP + CTP + L-glutamate + 2 H+ + phosphate | cytosol | 6.3.4.2 | - | -
DHORDi: (S)-Dihydroorotateoxygen oxidoreductase | (S)-dihydroorotate + O2 -> Hydrogen peroxide + Orotate | cytosol | 1.3.3.1 | 68766.4.peg.630 and 68766.4.peg.631 | -
OROTPT: Orotidine-5-phosphate pyrophosphate phosphoribosyltransferase | Orotate + 5-Phospho-alpha-D-ribose 1-diphosphate -> Orotidine 5-phosphate + Diphosphate | cytosol | 2.4.2.10 | 469604.7.1973_13.peg | -
OMPDC: Orotidine-5-Phosphate Decarboxylase | H+ + Orotidine 5-phosphate -> CO2 + UMP | cytosol | 4.1.1.23 | 469604.7.1974_14.peg | -
YUMPS: yUMP synthetase | alpha-D-Ribose 5-phosphate + uracil <-> H2O + Pseudouridine 5-phosphate | cytosol | 4.2.1.70 | (68766.4.peg.199 and 68766.4.peg.1289) or ((68766.4.peg.879 or 68766.4.peg.837) and (68766.4.peg.1278 or 68766.4.peg.572) and 68766.4.peg.1130) | -

Genes: 469604.7.1980_5.peg, 469604.7.1977_1.peg, 469604.7.1978_4.peg, 68766.4.peg.630, 68766.4.peg.631, 469604.7.1979_6.peg, 469604.7.1974_14.peg, 469604.7.1973_13.peg, 68766.4.peg.199, 68766.4.peg.1289, 68766.4.peg.879, 68766.4.peg.837, 68766.4.peg.1278, 68766.4.peg.572, 68766.4.peg.1130